# Phytohormone action > brassinosteroid > perception and signal transduction > receptor complex > signalling protein kinase (BSK)

Organism: Magnolia biondii
Source: MapMan bin assignment (PLAZA 5.0)

Genes assigned to this bin (6):
MBI08_g10607_MAGBIO, MBI14_g28028_MAGBIO, MBI18_g40935_MAGBIO, MBI05_g10285_MAGBIO, MBI05_g25547_MAGBIO, MBI05_g27046_MAGBIO

Identifier: 11.3.2.1.4
Parent bin: Phytohormone action > brassinosteroid > perception and signal transduction > receptor complex
